One subsystem of EMBL GEMs Azoarcus toluclasticus ATCC 700605 MF63, a genome-scale metabolic model of Azoarcus toluclasticus ATCC 700605 MF63: 23 reactions and 34 genes.
The model file names no subsystems; reactions are grouped by the subsystem or pathway that their identifiers have in BiGG, VMH, KEGG or MetaCyc, so a group may be only a fragment of its pathway.

- D-Erythrose 4-phosphate + H2O + Phosphoenolpyruvate => 2-Dehydro-3-deoxy-D-arabino-heptonate 7-phosphate + Phosphate in the cytosol. 3-deoxy-D-arabino-heptulosonate 7-phosphate synthetase (EC 2.5.1.54), encoded by WP_018988835.1 or WP_018992013.1.
- 2-Dehydro-3-deoxy-D-arabino-heptonate 7-phosphate => 3-Dehydroquinate + Phosphate in the cytosol. 3-dehydroquinate synthase (EC 4.2.3.4), encoded by WP_018988312.1 or WP_018988736.1.
- 3-Dehydroquinate => 3-Dehydroshikimate + H2O in the cytosol. 3-dehydroquinate dehydratase, irreversible (EC 4.2.1.10), encoded by WP_018988047.1.
- 3-Dehydroshikimate + H+ + NADPH <=> NADP+ + Shikimate in the cytosol. Shikimate dehydrogenase (EC 1.1.1.282), encoded by WP_018987979.1.
- ATP + Shikimate => ADP + H+ + Shikimate 5-phosphate in the cytosol. Shikimate kinase (EC 2.7.1.71), encoded by WP_018988736.1 or WP_088179109.1.
- Phosphoenolpyruvate + Shikimate 5-phosphate <=> 5-O-(1-Carboxyvinyl)-3-phosphoshikimate + Phosphate in the cytosol. 3-phosphoshikimate 1-carboxyvinyltransferase (EC 2.5.1.19), encoded by WP_018988945.1 or WP_018988946.1.
- 5-O-(1-Carboxyvinyl)-3-phosphoshikimate => Chorismate + Phosphate in the cytosol. Chorismate synthase (EC 4.2.3.5), encoded by WP_018992710.1 or WP_026296243.1.
- Chorismate + L-Glutamine => Anthranilate + L-Glutamate + H+ + Pyruvate in the cytosol. Anthranilate synthase (EC 4.1.3.27), encoded by WP_018992749.1 or (WP_018988107.1 and WP_018988108.1).
- Anthranilate + 5-Phospho-alpha-D-ribose 1-diphosphate => Diphosphate + N-(5-Phospho-D-ribosyl)anthranilate in the cytosol. Anthranilate phosphoribosyltransferase (EC 2.4.2.18), encoded by WP_018987875.1 or WP_018988109.1.
- N-(5-Phospho-D-ribosyl)anthranilate => 1-(2-Carboxyphenylamino)-1-deoxy-D-ribulose 5-phosphate in the cytosol. Phosphoribosylanthranilate isomerase (irreversible) (EC 5.3.1.24), encoded by WP_018992176.1.
- 1-(2-Carboxyphenylamino)-1-deoxy-D-ribulose 5-phosphate + H+ => C'-(3-Indolyl)-glycerol 3-phosphate + CO2 + H2O in the cytosol. Indole-3-glycerol-phosphate synthase (EC 4.1.1.48), encoded by WP_018988110.1.
- C'-(3-Indolyl)-glycerol 3-phosphate + L-Serine => Glyceraldehyde 3-phosphate + H2O + L-Tryptophan in the cytosol. Tryptophan synthase (indoleglycerol phosphate) (EC 4.2.1.20), encoded by (WP_018989201.1 and WP_026296247.1) or (WP_018992177.1 and WP_026296247.1).
- H2O + L-Tryptophan <=> Indole + Ammonium + Pyruvate in the cytosol. Tryptophanase (L-tryptophan) (EC 4.1.99.1), encoded by WP_018988799.1.
- Indole + L-Serine => H2O + L-Tryptophan in the cytosol. Tryptophan synthase (indole) (EC 4.2.1.20), encoded by WP_018992177.1.
- C'-(3-Indolyl)-glycerol 3-phosphate => Glyceraldehyde 3-phosphate + Indole in the cytosol. Tryptophan synthase (indoleglycerol phosphate) (EC 4.2.1.20), encoded by WP_026296247.1.
- 2-Oxoglutarate + L-Phenylalanine <=> L-Glutamate + Phenylpyruvate in the cytosol. Phenylalanine transaminase (EC 2.6.1.9), encoded by WP_018988516.1 or WP_018988828.1 or WP_018988988.1 or WP_018989632.1 or WP_018990061.1 or WP_018992344.1 or WP_018992577.1 or WP_018992793.1 or WP_026295637.1.
- 2-Oxoglutarate + L-Tyrosine <=> 3-(4-Hydroxyphenyl)pyruvate + L-Glutamate in the cytosol. Tyrosine transaminase (EC 2.6.1.1, 2.6.1.5, 2.6.1.57), encoded by WP_018988516.1 or WP_018988988.1 or WP_018989632.1 or WP_018990061.1 or WP_018992344.1 or WP_018992577.1 or WP_018992793.1 or WP_026295637.1.
- 3-(4-Hydroxyphenyl)pyruvate + CoA + Ferredoxin (oxidized form 4:2) <=> CO2 + H+ + 4 Hydroxyphenylacetyl CoA C29H42N7O18P3S + Ferredoxin (reduced form 4:2) in the cytosol. Indolepyruvate ferredoxin oxidoreductase (hydroxyphenylpyvurate), encoded by WP_018990318.1 and WP_026295974.1.
- CoA + Phenylpyruvate + Ferredoxin (oxidized form 4:2) <=> CO2 + H+ + Phenylacetyl-CoA + Ferredoxin (reduced form 4:2) in the cytosol. Indolepyruvate ferredoxin oxidoreductase (phenylpyvurate), encoded by WP_018990318.1 and WP_026295974.1.
- CoA + Indolepyruvate + Ferredoxin (oxidized form 4:2) <=> CO2 + H+ + Ferredoxin (reduced form 4:2) + S-2-(indol-3-yl)acetyl-CoA in the cytosol. Indolepyruvate ferredoxin oxidoreductase, encoded by WP_018990318.1 and WP_026295974.1.
- Chorismate => Prephenate in the cytosol. Chorismate mutase (EC 5.4.99.5), encoded by WP_018988947.1.
- NAD+ + Prephenate => 3-(4-Hydroxyphenyl)pyruvate + CO2 + NADH in the cytosol. Prephenate dehydrogenase (EC 1.3.1.12), encoded by WP_018988946.1.
- H+ + Prephenate => CO2 + H2O + Phenylpyruvate in the cytosol. Prephenate dehydratase (EC 4.2.1.91), encoded by WP_018988947.1.

Genes: WP_018987875.1, WP_018988109.1, WP_018992749.1, WP_018988107.1, WP_018988108.1, WP_018988947.1, WP_018992710.1, WP_026296243.1, WP_018988835.1, WP_018992013.1, WP_018988312.1, WP_018988736.1, WP_018988047.1, WP_018988110.1, WP_018990318.1, WP_026295974.1, WP_018988516.1, WP_018988828.1, WP_018988988.1, WP_018989632.1, WP_018990061.1, WP_018992344.1, WP_018992577.1, WP_018992793.1, WP_026295637.1, WP_018988946.1, WP_018992176.1, WP_018988945.1, WP_018987979.1, WP_088179109.1, WP_018988799.1, WP_018989201.1, WP_026296247.1, WP_018992177.1

Subsystem: Tyrosine, Tryptophan, and Phenylalanine Metabolism